Pentose and glucuronate interconversions - Woeseia oceani
KEGG pathway woc00040
Organism: Woeseia oceani (Prokaryotes > Bacteria > other Gammaproteobacteria > Woeseia)
The steps and any description are KEGG's general ones. This genome's genes are matched to them by orthology.
Class: Metabolism > Carbohydrate metabolism

[Reactions]
  UDP-glucose <=> UDP-glucuronate. UDP-glucose + H2O + 2 NAD+ <=> UDP-glucuronate + 2 NADH + 2 H+ (R00286, EC 1.1.1.22). Catalysed by UDPglucose 6-dehydrogenase: BA177_06700.
  D-Glucose 1-phosphate => UDP-glucose. UTP + D-Glucose 1-phosphate <=> Diphosphate + UDP-glucose (R00289, EC 2.7.7.9). Catalysed by UTP--glucose-1-phosphate uridylyltransferase: BA177_09820.
  4-Deoxy-L-threo-hex-4-enopyranuronate <=> 5-Dehydro-4-deoxy-D-glucuronate (R13196, EC 4.2.99.25). Catalysed by unsaturated pyranuronate lyase: BA177_13475.
  D-Ribulose 5-phosphate <=> D-Xylulose 5-phosphate (R01529, EC 5.1.3.1). Catalysed by ribulose-phosphate 3-epimerase: BA177_12880.
